# Pantothenate and CoA biosynthesis - Mycolicibacterium rhodesiae
KEGG pathway mrh00770
Organism: Mycolicibacterium rhodesiae (Prokaryotes > Bacteria > Actinomycetota > Mycolicibacterium)
The steps and any description are KEGG's general ones. This genome's genes are matched to them by orthology.
Class: Metabolism > Metabolism of cofactors and vitamins

## Pantothenate biosynthesis, valine/L-aspartate => pantothenate (module M00119, complete in this genome)
1. L-Valine <=> 3-Methyl-2-oxobutanoic acid. L-Valine + 2-Oxoglutarate <=> 3-Methyl-2-oxobutanoic acid + L-Glutamate (R01214, EC 2.6.1.42). Catalysed by branched-chain amino acid aminotransferase: MycrhN_2394, MycrhN_4498.
2. 3-Methyl-2-oxobutanoic acid => 2-Dehydropantoate. 5,10-Methylenetetrahydrofolate + 3-Methyl-2-oxobutanoic acid + H2O <=> Tetrahydrofolate + 2-Dehydropantoate (R01226, EC 2.1.2.11). Catalysed by 3-methyl-2-oxobutanoate hydroxymethyltransferase: MycrhN_3127, MycrhN_4476.
3. 2-Dehydropantoate <=> (R)-Pantoate. (R)-Pantoate + NADP+ <=> 2-Dehydropantoate + NADPH + H+ (R02472, EC 1.1.1.169). Catalysed by 2-dehydropantoate 2-reductase: MycrhN_3209, MycrhN_5425.
4. New starting compound: L-Aspartate => beta-Alanine. L-Aspartate <=> beta-Alanine + CO2 (R00489, EC 4.1.1.11). Catalysed by aspartate 1-decarboxylase: MycrhN_2201.
5. (R)-Pantoate + beta-Alanine => Pantothenate. ATP + (R)-Pantoate + beta-Alanine <=> AMP + Diphosphate + Pantothenate (R02473, EC 6.3.2.1). Catalysed by pantoate--beta-alanine ligase: MycrhN_2200.

## Coenzyme A biosynthesis, pantothenate => CoA (module M00120, complete in this genome)
1. Pantothenate => D-4'-Phosphopantothenate. ATP + Pantothenate <=> ADP + D-4'-Phosphopantothenate (R03018, EC 2.7.1.33). Catalysed by type I pantothenate kinase: MycrhN_3531; type III pantothenate kinase: MycrhN_2202.
2. D-4'-Phosphopantothenate => (R)-4'-Phosphopantothenoyl-L-cysteine. CTP + D-4'-Phosphopantothenate + L-Cysteine <=> CMP + Diphosphate + (R)-4'-Phosphopantothenoyl-L-cysteine (R04231, EC 6.3.2.5). Catalysed by phosphopantothenoylcysteine decarboxylase / phosphopantothenate---cysteine ligase: MycrhN_5368.
3. (R)-4'-Phosphopantothenoyl-L-cysteine => Pantetheine 4'-phosphate. (R)-4'-Phosphopantothenoyl-L-cysteine <=> Pantetheine 4'-phosphate + CO2 (R03269, EC 4.1.1.36). Catalysed by phosphopantothenoylcysteine decarboxylase / phosphopantothenate---cysteine ligase: MycrhN_5368.
4. Pantetheine 4'-phosphate <=> Dephospho-CoA. ATP + Pantetheine 4'-phosphate <=> Diphosphate + Dephospho-CoA (R03035, EC 2.7.7.3). Catalysed by pantetheine-phosphate adenylyltransferase: MycrhN_5872.
5. Dephospho-CoA => CoA. ATP + Dephospho-CoA <=> ADP + CoA (R00130, EC 2.7.1.24). Catalysed by dephospho-CoA kinase: MycrhN_4612.

## Pantothenate biosynthesis, 2-oxoisovalerate/spermine => pantothenate (module M00913, partly present)
1. 3-Methyl-2-oxobutanoic acid => 2-Dehydropantoate. Reaction R01226 (MycrhN_3127, MycrhN_4476), as in step 2 of module M00119.
2. 2-Dehydropantoate <=> (R)-Pantoate. Reaction R02472 (MycrhN_3209, MycrhN_5425), as in step 3 of module M00119.
3. New starting compound: Spermine => 3-Aminopropanal. Spermine + Oxygen + H2O <=> Spermidine + 3-Aminopropanal + Hydrogen peroxide (R09076, EC 1.5.3.17). Catalysed by polyamine oxidase: MycrhN_3787.
4. 3-Aminopropanal => beta-Alanine. 3-Aminopropanal + NAD+ + H2O <=> beta-Alanine + NADH + H+ (R00904, EC 1.2.1.3). Catalysed by aldehyde dehydrogenase (NAD+): MycrhN_0082, MycrhN_1143, MycrhN_1503, MycrhN_1617, MycrhN_2414, MycrhN_2723, MycrhN_3138, MycrhN_4029, MycrhN_4762, MycrhN_5764, MycrhN_5826, MycrhN_6162, MycrhN_6218, MycrhN_6261.
5. (R)-Pantoate + beta-Alanine => Pantothenate. Reaction R02473 (MycrhN_2200), as in step 5 of module M00119.

## Further reactions
* Pantetheine 4'-phosphate <=> Dephospho-CoA. Dephospho-CoA + H2O <=> Pantetheine 4'-phosphate + AMP (R03036, EC 3.6.1.9). Catalysed by nucleoside triphosphate diphosphatase: MycrhN_3421.
* CoA + Apo-[acyl-carrier protein] => Acyl-carrier protein + Adenosine 3',5'-bisphosphate. CoA + Apo-[acyl-carrier protein] <=> Adenosine 3',5'-bisphosphate + Acyl-carrier protein (R01625, EC 2.7.8.7). Catalysed by holo-[acyl-carrier protein] synthase: MycrhN_4069; enterobactin synthetase component D / holo-[acyl-carrier protein] synthase: MycrhN_5659.
* Acyl-carrier protein => Pantetheine 4'-phosphate + Apo-[acyl-carrier protein]. Acyl-carrier protein + H2O <=> Pantetheine 4'-phosphate + Apo-[acyl-carrier protein] (R01623, EC 3.1.4.14). Catalysed by [acyl-carrier-protein] phosphodiesterase: MycrhN_5660.
* Pyruvate => (S)-2-Acetolactate. (S)-2-Acetolactate + CO2 <=> 2 Pyruvate (R00226, EC 2.2.1.6). Catalysed by acetolactate synthase I/II/III large subunit: MycrhN_0652, MycrhN_2722, MycrhN_5929; acetolactate synthase I/III small subunit: MycrhN_5928.
* (S)-2-Acetolactate => (R)-2,3-Dihydroxy-3-methylbutanoate. (R)-2,3-Dihydroxy-3-methylbutanoate + NADP+ <=> (S)-2-Acetolactate + NADPH + H+ (R04439, EC 1.1.1.86). Catalysed by ketol-acid reductoisomerase: MycrhN_5927.
* (R)-2,3-Dihydroxy-3-methylbutanoate => 3-Methyl-2-oxobutanoic acid. (R)-2,3-Dihydroxy-3-methylbutanoate <=> 3-Methyl-2-oxobutanoic acid + H2O (R04441, EC 4.2.1.9). Catalysed by dihydroxy-acid dehydratase: MycrhN_1554.
* Pantetheine => Pantetheine 4'-phosphate. ATP + Pantetheine <=> ADP + Pantetheine 4'-phosphate (R02971, EC 2.7.1.33). Catalysed by type I pantothenate kinase: MycrhN_3531; type III pantothenate kinase: MycrhN_2202.
* N-((R)-Pantothenoyl)-L-cysteine => (R)-4'-Phosphopantothenoyl-L-cysteine. ATP + N-((R)-Pantothenoyl)-L-cysteine <=> ADP + (R)-4'-Phosphopantothenoyl-L-cysteine (R04391, EC 2.7.1.33). Catalysed by type I pantothenate kinase: MycrhN_3531; type III pantothenate kinase: MycrhN_2202.

## Modules complete in this genome
* Valine/isoleucine biosynthesis, pyruvate => valine / 2-oxobutanoate => isoleucine (M00019)
* Pantothenate biosynthesis, valine/L-aspartate => pantothenate (M00119)
* Coenzyme A biosynthesis, pantothenate => CoA (M00120)
